Reactions with no subsystem in Klebsiella oxytoca ERR2221400
Subsystem of AGORA2 Klebsiella oxytoca ERR2221400, a genome-scale metabolic model of Klebsiella oxytoca ERR2221400, version 2.01. It holds 1 reaction.

1. bio1
   0.0030965 10-Formyltetrahydrofolate + 0.0030965 2-Demethylmenaquinone 8 + 0.0030965 5-Methyltetrahydrofolate + 0.0030965 acyl carrier protein + 0.025011 Peptidoglycan polymer (n subunits) + 0.0030965 Adenosylcobalamin + 0.42793 L-alanine + 0.0030965 S-Adenosyl-L-methionine + 0.2467 L-arginine + 0.20083 L-asparagine + 0.20083 L-aspartate + 40.1102 ATP + 0.0030965 calcium(2+) + 0.0030965 Chloride + 0.010648 cardiolipin (tetraoctadecanoyl, n-C18:0) + 0.010648 cardiolipin (14-methyl-hexadecanoyl, anteiso-C17) + 0.010648 cardiolipin (15-methyl-hexadecanoyl, iso-C17) + 0.0030965 CoA + 0.0030965 Co2+ + 0.025011 core oligosaccharide lipid A + 0.084104 CTP + 0.0030965 Cu2+ + 0.076147 L-cysteine + 0.014401 dATP + 0.017638 dCTP + 0.017638 dGTP + DNA replication + 0.02504 dTDP-L-rhamnose + 0.014401 dTTP + 0.0030965 FAD + 0.0030965 Fe2+ + 0.0030965 Fe3+ + 0.21909 L-glutamine + 0.21909 L-glutamate + 0.50987 Glycine + 0.0030965 Reduced glutathione + 0.13541 GTP + 35.5403 H2O + 0.079264 L-histidine + 0.2418 L-isoleucine + 0.0030965 potassium + 0.02504 KDO(2)-lipid IV(A) with laurate + 0.37539 L-leucine + 0.28544 L-lysine + 0.1278 L-methionine + 0.0030965 magnesium + 0.0030965 Mn2+ + 0.0030965 Menaquinone 8 + 0.0030965 NAD+ + 0.0030965 NADP+ + 0.010648 phosphatidylethanolamine (dioctadecanoyl, n-C18:0) + 0.010648 Phosphatidylethanolamine (14-methyl-hexadecanoyl, anteiso-C17) + 0.010648 Phosphatidylethanolamine (15-methyl-hexadecanoyl, iso-C17) + 0.010648 Phosphatidylglycerol (dioctadecanoyl, n-C18:0) + 0.010648 Phosphatidylglycerol (14-methyl-hexadecanoyl, anteiso-C17) + 0.010648 Phosphatidylglycerol (15-methyl-hexadecanoyl, iso-C17) + 0.15452 L-phenylalanine + 0.0030965 Protoheme + 0.18435 L-proline + Protein biosynthesis + 0.0030965 Putrescine + 0.0030965 Pyridoxal 5-phosphate + 0.0030965 Ubiquinone-8 + 0.0030965 Riboflavin + RNA transcription + 0.17946 L-serine + 0.0030965 Siroheme + 0.0030965 sulfate + 0.0030965 Spermidine + 0.0030965 5,6,7,8-Tetrahydrofolate + 0.0030965 Thiamine diphosphate + 0.21107 L-threonine + 0.047202 L-tryptophan + 0.12068 L-tyrosine + 0.025011 Undecaprenyl diphosphate + 0.090832 UTP + 0.35223 L-valine + 0.0030965 Zinc -> 0.025011 Peptidoglycan polymer (n-1 subunits) + 40 ADP + 0.0030965 apoprotein + Produced biomass + 0.0030965 Cobinamide + 0.0030965 5,6-Dimethylbenzimidazole + 40 H+ + 39.9969 phosphate + 0.4846 Diphosphate  (cytoplasm)